MapMan bin: Multi-process regulation > UPR (Unfolded Protein Response) signalling > S1P/S2P-bZIP17/28 pathway > transcription factor (bZIP17/28)
Species: Utricularia gibba
Database: MapMan bin assignment (PLAZA 5.0)
Identifier: 27.11.2.3
Parent bin: Multi-process regulation > UPR (Unfolded Protein Response) signalling > S1P/S2P-bZIP17/28 pathway

Genes assigned to this bin (2):
- unitig_21.g20679
- unitig_744.g24169
